One subsystem of KBase model GCF_000172995.2, a genome-scale metabolic model of Halogeometricum borinquense DSM 11551: 10 reactions and 6 genes.
The model file names no subsystems; reactions are grouped by the subsystem or pathway that their identifiers have in BiGG, VMH, KEGG or MetaCyc, so a group may be only a fragment of its pathway.

- 2 NADPH + 2 H+ + HMG-CoA => 2 NADP + CoA + Mevalonic acid in the cytosol. (R)-Mevalonate:NADP+ oxidoreductase (CoA acylating) (EC 1.1.1.34), no gene assigned.
- ATP + Mevalonic acid <=> ADP + H+ + 5-phosphomevalonate in the cytosol. ATP:(R)-mevalonate 5-phosphotransferase (EC 2.7.1.36), encoded by mvk [HBOR_RS05930].
- ATP + H+ + 5-phosphomevalonate => ADP + 5-diphosphomevalonate in the cytosol. ATP:(R)-5-phosphomevalonate phosphotransferase (EC 2.7.4.2), no gene assigned.
- ATP + 5-diphosphomevalonate => ADP + Phosphate + CO2 + Isopentenyldiphosphate in the cytosol. ATP:(R)-5-diphosphomevalonate carboxy-lyase (adding ATP; isopentenyl-diphosphate-forming) (EC 4.1.1.33), encoded by mvaD [HBOR_RS08765].
- Isopentenyldiphosphate + Farnesyldiphosphate => PPi + H+ + Geranylgeranyl diphosphate in the cytosol. trans,trans-Farnesyl-diphosphate:isopentenyl-diphosphate farnesyltranstransferase (EC 2.5.1.29), encoded by idsA3 [HBOR_RS05760] and HBOR_RS13865.
- Isopentenyldiphosphate <=> DMAPP in the cytosol. Isopentenyl-diphosphate delta3-delta2-isomerase (EC 5.3.3.2), encoded by idi [HBOR_RS04375].
- Isopentenyldiphosphate + DMAPP => PPi + H+ + Geranyldiphosphate in the cytosol. Dimethylallyl-diphosphate:isopentenyl-diphosphate (EC 2.5.1.1), encoded by idsA3 [HBOR_RS05760] and HBOR_RS13865.
- Isopentenyldiphosphate + Geranyldiphosphate => PPi + H+ + Farnesyldiphosphate in the cytosol. Geranyl-diphosphate:isopentenyl-diphosphate geranyltrans-transferase (EC 2.5.1.10), encoded by idsA3 [HBOR_RS05760] and HBOR_RS13865.
- 8 Isopentenyldiphosphate + Farnesyldiphosphate <=> 8 PPi + 8 H+ + Bactoprenyl diphosphate in the cytosol. Undecaprenyl diphosphate synthase (EC 2.5.1.31), encoded by HBOR_RS03530.
- 3 Isopentenyldiphosphate + Farnesyldiphosphate => 3 PPi + 3 H+ + all-trans-Hexaprenyl diphosphate in the cytosol. (2E,6E)-farnesyl-diphosphate:isopentenyl-diphosphate farnesyltranstransferase (adding 3 isopentenyl units) (EC 2.5.1.83), no gene assigned.

Subsystem: Terpenoid backbone biosynthesis